L-arginine biosynthesis in Paralteromonas sediminis

Class: Amino-acid biosynthesis. Proteins placed by automatic annotation (unreviewed entries).

Sub-pathway: N(2)-acetyl-L-ornithine from L-glutamate
Step 1 of 4: amino-acid N-acetyltransferase (EC 2.3.1.1). Genes: argA (DRW07_09710, A0A3N5YM59)
  L-glutamate + acetyl-CoA = N-acetyl-L-glutamate + CoA + H(+) [RHEA:24292]
Step 2 of 4: acetylglutamate kinase (EC 2.7.2.8). Genes: argB (DRW07_09690, A0A3N5ZAB5)
  N-acetyl-L-glutamate + ATP = N-acetyl-L-glutamyl 5-phosphate + ADP [RHEA:14629]
Step 3 of 4: N-acetyl-gamma-glutamyl-phosphate reductase (EC 1.2.1.38). Genes: argC (DRW07_09685, A0A3N5XYS9)
  N-acetyl-L-glutamate 5-semialdehyde + phosphate + NADP(+) = N-acetyl-L-glutamyl 5-phosphate + NADPH + H(+) [RHEA:21588]
Step 4 of 4: acetylornithine transaminase (EC 2.6.1.11). Genes: argD (DRW07_09820, A0A3N5XZA7)
  N(2)-acetyl-L-ornithine + 2-oxoglutarate = N-acetyl-L-glutamate 5-semialdehyde + L-glutamate [RHEA:18049]

Sub-pathway: carbamoyl phosphate from bicarbonate
Step 1 of 1: carbamoyl-phosphate synthase (glutamine-hydrolyzing) (EC 6.3.5.5). Genes: carA (DRW07_06325, A0A3N5Y2D3)
  hydrogencarbonate + L-glutamine + 2 ATP + H2O = carbamoyl phosphate + L-glutamate + 2 ADP + phosphate + 2 H(+) [RHEA:18633]
  L-glutamine + H2O = L-glutamate + NH4(+) [RHEA:15889]
Step 1 of 1: carbamoyl-phosphate synthase (glutamine-hydrolyzing) (EC 6.3.5.5); carbamoyl-phosphate synthase (ammonia) (EC 6.3.4.16). Genes: carB (DRW07_06330, A0A3N5Z8H2)
  hydrogencarbonate + L-glutamine + 2 ATP + H2O = carbamoyl phosphate + L-glutamate + 2 ADP + phosphate + 2 H(+) [RHEA:18633]
  hydrogencarbonate + NH4(+) + 2 ATP = carbamoyl phosphate + 2 ADP + phosphate + 2 H(+) [RHEA:18029]

Sub-pathway: L-arginine from L-ornithine and carbamoyl phosphate
Step 2 of 3: argininosuccinate synthase (EC 6.3.4.5). Genes: argG (DRW07_09700, A0A3N5Y6Z4)
  L-citrulline + L-aspartate + ATP = 2-(N(omega)-L-arginino)succinate + AMP + diphosphate + H(+) [RHEA:10932]
Step 3 of 3: argininosuccinate lyase (EC 4.3.2.1); amino-acid N-acetyltransferase (EC 2.3.1.1). Genes: argH (DRW07_09705, A0A3N5Y034)
  2-(N(omega)-L-arginino)succinate = fumarate + L-arginine [RHEA:24020]
  L-glutamate + acetyl-CoA = N-acetyl-L-glutamate + CoA + H(+) [RHEA:24292]

Not placed at a step:
Other members. Genes: argR (DRW07_09365, A0A3N5Z6S1)
